Organism: Dracunculus medinensis. Proteins placed by automatic annotation (unreviewed entries).

Member: 2-methoxy-6-polyprenyl-1,4-benzoquinol methylase (EC 2.1.1.201). Genes: DME_LOCUS5040 (A0A0N4U208)
  a 2-methoxy-6-(all-trans-polyprenyl)benzene-1,4-diol + S-adenosyl-L-methionine = a 5-methoxy-2-methyl-3-(all-trans-polyprenyl)benzene-1,4-diol + S-adenosyl-L-homocysteine + H(+) [RHEA:28286]
Member: 3-demethylubiquinol 3-O-methyltransferase (EC 2.1.1.64); polyprenyldihydroxybenzoate methyltransferase (EC 2.1.1.114). Genes: DME_LOCUS3159 (A0A0N4UNJ9)
  a 3-demethylubiquinol + S-adenosyl-L-methionine = a ubiquinol + S-adenosyl-L-homocysteine + H(+) [RHEA:44380]
  a 3-demethylubiquinone + S-adenosyl-L-methionine = a ubiquinone + S-adenosyl-L-homocysteine [RHEA:81215]
  a 3,4-dihydroxy-5-(all-trans-polyprenyl)benzoate + S-adenosyl-L-methionine = a 4-hydroxy-3-methoxy-5-(all-trans-polyprenyl)benzoate + S-adenosyl-L-homocysteine + H(+) [RHEA:44452]
Member: 4-hydroxybenzoate polyprenyltransferase (EC 2.5.1.39). Genes: DME_LOCUS4822 (A0A0N4U1H7)
  an all-trans-polyprenyl diphosphate + 4-hydroxybenzoate = a 4-hydroxy-3-(all-trans-polyprenyl)benzoate + diphosphate [RHEA:44504]
  all-trans-decaprenyl diphosphate + 4-hydroxybenzoate = 4-hydroxy-3-(all-trans-decaprenyl)benzoate + diphosphate [RHEA:44564]
  all-trans-nonaprenyl diphosphate + 4-hydroxybenzoate = 4-hydroxy-3-(all-trans-nonaprenyl)benzoate + diphosphate [RHEA:17709]
Member: 2-methoxy-6-polyprenylphenol 4-hydroxylase (EC 1.14.15.46); 4-hydroxy-3-polyprenylbenzoate 5-hydroxylase (EC 1.14.15.45). Genes: DME_LOCUS2729 (A0A0N4UM30)
  a 2-methoxy-6-(all-trans-polyprenyl)phenol + 2 reduced [2Fe-2S]-[ferredoxin] + O2 + 2 H(+) = a 2-methoxy-6-(all-trans-polyprenyl)benzene-1,4-diol + 2 oxidized [2Fe-2S]-[ferredoxin] + H2O [RHEA:81183]
  a 4-hydroxy-3-(all-trans-polyprenyl)benzoate + 2 reduced [2Fe-2S]-[ferredoxin] + O2 + 2 H(+) = a 3,4-dihydroxy-5-(all-trans-polyprenyl)benzoate + 2 oxidized [2Fe-2S]-[ferredoxin] + H2O [RHEA:81195]

Pathway: ubiquinone biosynthesis (cofactor biosynthesis) in Dracunculus medinensis.
